Ether lipid metabolism - Gallus gallus (chicken)
KEGG pathway gga00565
Organism: Gallus gallus (chicken) (Eukaryotes > Animals > Birds > Galliformes)
Derived from the reference map by orthology, which does not show that the pathway is active here.
Class: Metabolism > Lipid metabolism

[Sulfoglycolipids biosynthesis, ceramide/1-alkyl-2-acylglycerol => sulfatide/seminolipid (module M00067, complete in this genome)]
1) N-Acylsphingosine => Galactosylceramide. UDP-alpha-D-galactose + N-Acylsphingosine <=> UDP + Galactosylceramide (R01500, EC 2.4.1.47). Catalysed by ceramide galactosyltransferase: UGT8 (374033), UGT8L (428949).
2) Galactosylceramide => Sulfatide. 3'-Phosphoadenylyl sulfate + Galactosylceramide <=> Adenosine 3',5'-bisphosphate + Sulfatide (R04017, EC 2.8.2.11). Catalysed by galactosylceramide sulfotransferase: GAL3ST1 (417006).
3) New starting compound: 1-Alkyl-2-acylglycerol => Galactosyl-1-alkyl-2-acylglycerol. 1-Alkyl-2-acylglycerol + UDP-alpha-D-galactose <=> Galactosyl-1-alkyl-2-acylglycerol + UDP (R10804, EC 2.4.1.47). Catalysed by ceramide galactosyltransferase: UGT8, UGT8L.
4) Galactosyl-1-alkyl-2-acylglycerol => Seminolipid. 3'-Phosphoadenylyl sulfate + Galactosyl-1-alkyl-2-acylglycerol <=> Adenosine 3',5'-bisphosphate + Seminolipid (R10805, EC 2.8.2.11). Catalysed by galactosylceramide sulfotransferase: GAL3ST1.

[Further reactions]
O-1-Alk-1-enyl-2-acyl-sn-glycero-3-phosphoethanolamine => 1-(1-Alkenyl)-sn-glycero-3-phosphoethanolamine. O-1-Alk-1-enyl-2-acyl-sn-glycero-3-phosphoethanolamine + H2O <=> 1-(1-Alkenyl)-sn-glycero-3-phosphoethanolamine + Carboxylate (R07379, EC 3.1.1.4). Catalysed by secretory phospholipase A2: PLA2G1BL (770292), PLA2G2E (426747), PLA2G10 (416425), PLA2G12B (423705), PLA2G5 (771655), PLA2G2A (426748), PLA2G1B (416980), PLA2G10L (418356), PROCA1 (100858782), PLA2G3 (107051573); cytosolic phospholipase A2: PLA2G4EL6 (423227), PLA2G4A (396394), PLA2G4EL3 (428870), PLA2G4EL2 (771574), PLA2G4F (428871), PLA2G4EL4 (771560), PLA2G4EL1 (423229), PLA2G4EL7 (423226), PLA2G4EL5 (771552), PLA2G4B (101749229); calcium-independent phospholipase A2: PLA2G6 (418028).
1-(1-Alkenyl)-sn-glycero-3-phosphoethanolamine => 1-(1-Alkenyl)-sn-glycerol. 1-(1-Alkenyl)-sn-glycero-3-phosphoethanolamine + H2O <=> 1-(1-Alkenyl)-sn-glycerol + Ethanolamine phosphate (R07380, EC 3.1.4.-). Catalysed by ectonucleotide pyrophosphatase/phosphodiesterase family member 6: ENPP6 (422551).
1-(1-Alkenyl)-sn-glycero-3-phosphoethanolamine => 1-(1-Alkenyl)-sn-glycero-3-phosphate. 1-(1-Alkenyl)-sn-glycero-3-phosphoethanolamine + H2O <=> 1-(1-Alkenyl)-sn-glycero-3-phosphate + Ethanolamine (R07388, EC 3.1.4.39). Catalysed by ectonucleotide pyrophosphatase/phosphodiesterase family member 2: ENPP2 (420361); lysophospholipase D: GDPD1 (417631), GDPD1.
O-1-Alk-1-enyl-2-acyl-sn-glycero-3-phosphoethanolamine <=> 1-Alkenyl-2-acylglycerol. O-1-Alk-1-enyl-2-acyl-sn-glycero-3-phosphoethanolamine + CMP <=> 1-Alkenyl-2-acylglycerol + CDP-ethanolamine (R07384, EC 2.7.8.1). Catalysed by ethanolaminephosphotransferase: SELENOI (428661), SELENOI2 (100857837); choline/ethanolamine phosphotransferase: CEPT1 (421152).
O-1-Alk-1-enyl-2-acyl-sn-glycero-3-phosphoethanolamine => 2-Acyl-1-(1-alkenyl)-sn-glycero-3-phosphate. O-1-Alk-1-enyl-2-acyl-sn-glycero-3-phosphoethanolamine + H2O <=> 2-Acyl-1-(1-alkenyl)-sn-glycero-3-phosphate + Ethanolamine (R07385, EC 3.1.4.4). Catalysed by phospholipase D1/2: PLD1 (424986); phospholipase D3/4: PLD4 (423496), PLD3 (107049989).
1-Alkyl-2-acetyl-sn-glycerol => 2-Acetyl-1-alkyl-sn-glycero-3-phosphocholine. CDP-choline + 1-Alkyl-2-acetyl-sn-glycerol <=> CMP + 2-Acetyl-1-alkyl-sn-glycero-3-phosphocholine (R04321, EC 2.7.8.2). Catalysed by diacylglycerol cholinephosphotransferase: CHPT1 (418098); choline/ethanolamine phosphotransferase: CEPT1.
2-Acetyl-1-alkyl-sn-glycero-3-phosphocholine => 1-Organyl-2-lyso-sn-glycero-3-phosphocholine. 2-Acetyl-1-alkyl-sn-glycero-3-phosphocholine + H2O <=> 1-Organyl-2-lyso-sn-glycero-3-phosphocholine + Acetate (R04452, EC 3.1.1.47). Catalysed by platelet-activating factor acetylhydrolase: PLA2G7 (395816), PAFAH2 (769963); platelet-activating factor acetylhydrolase IB subunit alpha: PAFAH1B1 (374224); platelet-activating factor acetylhydrolase IB subunit beta/gamma: PAFAH1B2 (419765).
1-Organyl-2-lyso-sn-glycero-3-phosphocholine => 2-Acetyl-1-alkyl-sn-glycero-3-phosphocholine. Acetyl-CoA + 1-Organyl-2-lyso-sn-glycero-3-phosphocholine <=> CoA + 2-Acetyl-1-alkyl-sn-glycero-3-phosphocholine (R03437, EC 2.3.1.67). Catalysed by lysophosphatidylcholine acyltransferase / lyso-PAF acetyltransferase: LPCAT2 (415716), LPCAT1 (420974).
1-Organyl-2-lyso-sn-glycero-3-phosphocholine => 1-Radyl-2-acyl-sn-glycero-3-phosphocholine. Acyl-CoA + 1-Organyl-2-lyso-sn-glycero-3-phosphocholine <=> CoA + 1-Radyl-2-acyl-sn-glycero-3-phosphocholine (R03438, EC 2.3.1.23). Catalysed by lysophosphatidylcholine acyltransferase / lyso-PAF acetyltransferase: LPCAT2, LPCAT1.
1-Radyl-2-acyl-sn-glycero-3-phosphocholine => 1-Organyl-2-lyso-sn-glycero-3-phosphocholine. 1-Radyl-2-acyl-sn-glycero-3-phosphocholine + H2O <=> 1-Organyl-2-lyso-sn-glycero-3-phosphocholine + Carboxylate (R07387, EC 3.1.1.4). Catalysed by secretory phospholipase A2: PLA2G1BL, PLA2G2E, PLA2G10, PLA2G12B, PLA2G5, PLA2G2A, PLA2G1B, PLA2G10L, PROCA1, PLA2G3; cytosolic phospholipase A2: PLA2G4EL6, PLA2G4A, PLA2G4EL3, PLA2G4EL2, PLA2G4F, PLA2G4EL4, PLA2G4EL1, PLA2G4EL7, PLA2G4EL5, PLA2G4B; calcium-independent phospholipase A2: PLA2G6.
2-Acyl-1-alkyl-sn-glycero-3-phosphate => 1-Alkyl-2-acylglycerol. 2-Acyl-1-alkyl-sn-glycero-3-phosphate + H2O <=> 1-Alkyl-2-acylglycerol + Orthophosphate (R04162, EC 3.1.3.4). Catalysed by phospholipid phosphatase: PLPP3 (424666), PLPP1 (427138), PLPP2 (100858471).
1-Alkyl-2-acylglycerol => 1-Alkyl-2-acylglycerophosphoethanolamine. CDP-ethanolamine + 1-Alkyl-2-acylglycerol <=> CMP + 1-Alkyl-2-acylglycerophosphoethanolamine (R06364, EC 2.7.8.1). Catalysed by ethanolaminephosphotransferase: SELENOI, SELENOI2; choline/ethanolamine phosphotransferase: CEPT1.
1-Alkyl-2-acylglycerophosphoethanolamine => O-1-Alk-1-enyl-2-acyl-sn-glycero-3-phosphoethanolamine. 1-Alkyl-2-acylglycerophosphoethanolamine + 2 Ferrocytochrome b5 + Oxygen + 2 H+ <=> O-1-Alk-1-enyl-2-acyl-sn-glycero-3-phosphoethanolamine + 2 Ferricytochrome b5 + 2 H2O (R04571, EC 1.14.19.77). Catalysed by plasmanylethanolamine desaturase: PEDS1 (100538348).
1-Alkyl-2-acylglycerol => 1-Radyl-2-acyl-sn-glycero-3-phosphocholine. 1-Alkyl-2-acylglycerol + CDP-choline <=> 1-Radyl-2-acyl-sn-glycero-3-phosphocholine + CMP (R07389, EC 2.7.8.2). Catalysed by diacylglycerol cholinephosphotransferase: CHPT1; choline/ethanolamine phosphotransferase: CEPT1.
Acylglycerone phosphate => O-Alkylglycerone phosphate. Acylglycerone phosphate + Long-chain alcohol <=> O-Alkylglycerone phosphate + Long-chain acid anion (R04311, EC 2.5.1.26). Catalysed by alkyldihydroxyacetonephosphate synthase: AGPS (424135).

[Other genes on the map]
[EC:3.1.4.39]

[Modules complete in this genome]
Sulfoglycolipids biosynthesis, ceramide/1-alkyl-2-acylglycerol => sulfatide/seminolipid (M00067)
